polyisoprenoid biosynthesis (E. coli)

Organism: Streptococcus pneumoniae D39
Source: SPNE373153Cyc 17.0 (computationally predicted pathway/genome database)

Reactions in order:
[trans, trans-farnesyl diphosphate biosynthesis]
1. isopentenyl diphosphate <=> dimethylallyl diphosphate (EC 5.3.3.2; IPPISOM-RXN)
   enzyme: isopentenyl pyrophosphate isomerase, encoded by fni (SPD_0349); located in cytoplasm
2. dimethylallyl diphosphate + isopentenyl diphosphate => geranyl diphosphate + diphosphate (EC 2.5.1.1; GPPSYN-RXN)
   enzyme: dimethylallyltranstransferase, encoded by ispA (SPD_1065); located in cytoplasm; evidence: computational, PMID 15189570
3. geranyl diphosphate + isopentenyl diphosphate => (2E,6E)-farnesyl diphosphate + diphosphate (EC 2.5.1.10; FPPSYN-RXN)
   enzyme: geranyltranstransferase, encoded by ispA (SPD_1065); located in cytoplasm
[di-trans,poly-cis-undecaprenyl phosphate biosynthesis]
4. (2E,6E)-farnesyl diphosphate + 8 isopentenyl diphosphate => di-trans,octa-cis-undecaprenyl diphosphate + 8 diphosphate (EC 2.5.1.31; RXN-8999)
   enzyme: undecaprenyl pyrophosphate synthase, encoded by uppS (SPD_0243); located in cytoplasm

Genes (3): fni, ispA, uppS

Identifier: POLYISOPRENSYN-PWY
Pathway class: Polyprenyl Biosynthesis
Sub-pathways: di-trans,poly-cis-undecaprenyl phosphate biosynthesis; trans, trans-farnesyl diphosphate biosynthesis
Linked pathways: isopentenyl diphosphate -> methylerythritol phosphate pathway
Evidence: computational
